A KEGG organism pathway
Organism: Podospora pseudoanserina (Eukaryotes > Fungi > Ascomycetes > Sordariomycetes)
Genes are placed on KEGG's reference pathway by orthology. The organism may not use every step.

## Reaction sequence 1
(1) D-Mannose => D-Mannose 6-phosphate. ATP + D-Mannose <=> ADP + D-Mannose 6-phosphate (R01326, EC 2.7.1.1). Catalysed by hexokinase: hxk1 (QC764_106760), GLK1 (QC764_115110), NAG5 (QC764_408700).
(2) D-Mannose 6-phosphate <=> D-Mannose 1-phosphate (R01818, EC 5.4.2.8). Catalysed by phosphomannomutase: PMM1 (QC764_107430).
(3) D-Mannose 1-phosphate => GDP-mannose. GTP + D-Mannose 1-phosphate <=> Diphosphate + GDP-mannose (R00885, EC 2.7.7.13). Catalysed by mannose-1-phosphate guanylyltransferase: QC764_405270, MPG1 (QC764_407730).

## Further reactions
D-Fructose 6-phosphate <=> D-Mannose 6-phosphate. D-Mannose 6-phosphate <=> D-Fructose 6-phosphate (R00772, EC 5.3.1.8). Catalysed by mannose-6-phosphate isomerase: PMI1 (QC764_213950), QC764_501390.
D-Fructose => D-Fructose 6-phosphate. ATP + D-Fructose <=> ADP + D-Fructose 6-phosphate (R00760, EC 2.7.1.1). Catalysed by hexokinase: hxk1, GLK1, NAG5.
D-Fructose 6-phosphate => D-Fructose 1,6-bisphosphate. ATP + D-Fructose 6-phosphate <=> ADP + D-Fructose 1,6-bisphosphate (R00756, EC 2.7.1.11). Catalysed by 6-phosphofructokinase 1: PFK1 (QC764_114910).
D-Fructose 1,6-bisphosphate => D-Fructose 6-phosphate. D-Fructose 1,6-bisphosphate + H2O <=> D-Fructose 6-phosphate + Orthophosphate (R00762, EC 3.1.3.11). Catalysed by fructose-1,6-bisphosphatase I: FBP1 (QC764_409360).
D-Fructose 1,6-bisphosphate <=> D-Glyceraldehyde 3-phosphate. D-Fructose 1,6-bisphosphate <=> Glycerone phosphate + D-Glyceraldehyde 3-phosphate (R01068, EC 4.1.2.13). Catalysed by fructose-bisphosphate aldolase, class II: FBA1 (QC764_000710), QC764_601000.
D-Glyceraldehyde 3-phosphate <=> Glycerone phosphate (R01015, EC 5.3.1.1). Catalysed by triosephosphate isomerase (TIM): TPI1 (QC764_707820), QC764_601030.
D-Fructose 6-phosphate => beta-D-Fructose 2,6-bisphosphate. ATP + D-Fructose 6-phosphate <=> ADP + beta-D-Fructose 2,6-bisphosphate (R13202, EC 2.7.1.105). Catalysed by 6-phosphofructo-2-kinase: PFK26 (QC764_306610).
beta-D-Fructose 2,6-bisphosphate => D-Fructose 6-phosphate. beta-D-Fructose 2,6-bisphosphate + H2O <=> D-Fructose 6-phosphate + Orthophosphate (R00763, EC 3.1.3.46). Catalysed by 6-phosphofructo-2-kinase / fructose-2,6-biphosphatase 2: FBP26 (QC764_311390); 6-phosphofructo-2-kinase / fructose-2,6-biphosphatase 4: QC764_210590.
D-Fructose => D-Fructose 1-phosphate. ATP + D-Fructose <=> ADP + D-Fructose 1-phosphate (R00866, EC 2.7.1.3). Catalysed by ketohexokinase: QC764_203570.
D-Fructose 1-phosphate <=> Glycerone phosphate + D-Glyceraldehyde (R02568, EC 4.1.2.13). Catalysed by fructose-bisphosphate aldolase, class II: FBA1, QC764_601000.
D-Glyceraldehyde => D-Glyceraldehyde 3-phosphate. ATP + D-Glyceraldehyde <=> ADP + D-Glyceraldehyde 3-phosphate (R01059, EC 2.7.1.28). Catalysed by triose/dihydroxyacetone kinase / FAD-AMP lyase (cyclizing): dak1 (QC764_211570), QC764_601010.
1,4-beta-D-Mannan => D-Mannose. 1,4-beta-D-Mannan + (n-1) H2O <=> n D-Mannose (R01332, EC 3.2.1.78). Catalysed by mannan endo-1,4-beta-mannosidase: MAN26A (QC764_501950); mannan endo-1,4-beta-mannosidase: QC764_310640, QC764_600490.
GDP-mannose => 2-(alpha-D-Mannosyl)-3-phosphoglycerate. GDP-mannose + 3-Phospho-D-glycerate <=> GDP + 2-(alpha-D-Mannosyl)-3-phosphoglycerate (R05768, EC 2.4.1.217). Catalysed by mannosyl-3-phosphoglycerate synthase: QC764_700490.
L-Rhamnofuranose => L-Rhamnono-1,4-lactone. L-Rhamnofuranose + NAD+ <=> L-Rhamnono-1,4-lactone + NADH + H+ (R03942, EC 1.1.1.173). Catalysed by L-rhamnose 1-dehydrogenase: QC764_400940.
L-Rhamnono-1,4-lactone => L-Rhamnonate. L-Rhamnono-1,4-lactone + H2O <=> L-Rhamnonate (R03772, EC 3.1.1.65). Catalysed by L-rhamnono-1,4-lactonase: LRA2 (QC764_201140).
L-Rhamnonate => 2-Dehydro-3-deoxy-L-rhamnonate. L-Rhamnonate <=> 2-Dehydro-3-deoxy-L-rhamnonate + H2O (R03774, EC 4.2.1.90). Catalysed by L-rhamnonate dehydratase: QC764_400950.
2-Dehydro-3-deoxy-L-rhamnonate => (S)-Lactaldehyde. 2-Dehydro-3-deoxy-L-rhamnonate <=> (S)-Lactaldehyde + Pyruvate (R02261, EC 4.1.2.53). Catalysed by 2-keto-3-deoxy-L-rhamnonate aldolase: QC764_507350.
ADP-mannose => D-Mannose 1-phosphate. ADP-mannose + H2O <=> AMP + D-Mannose 1-phosphate (R02677, EC 3.6.1.21). Catalysed by ADP-sugar diphosphatase: QC764_115640.
D-Sorbitol <=> D-Fructose. D-Sorbitol + NAD+ <=> D-Fructose + NADH + H+ (R00875, EC 1.1.1.14). Catalysed by L-iditol 2-dehydrogenase: QC764_121070, QC764_123760.
D-Allose 6-phosphate <=> D-Allulose 6-phosphate (R09030, EC 5.3.1.6). Catalysed by ribose 5-phosphate isomerase B: QC764_601020.
L-Sorbose => D-Sorbitol. D-Sorbitol + NADP+ <=> L-Sorbose + NADPH + H+ (R07346, EC 1.1.1.289). Catalysed by sorbose reductase: SOU1 (QC764_211770), LXR1 (QC764_510500).
L-Rhamnose => L-Rhamnono-1,4-lactone. L-Rhamnose + NADP+ <=> L-Rhamnono-1,4-lactone + NADPH + H+ (R10788, EC 1.1.1.377, 1.1.1.378). Catalysed by L-rhamnose 1-dehydrogenase: QC764_400940.
L-Rhamnose => L-Rhamnono-1,4-lactone. L-Rhamnose + NAD+ <=> L-Rhamnono-1,4-lactone + NADH + H+ (R10995, EC 1.1.1.378). Catalysed by L-rhamnose 1-dehydrogenase: QC764_400940.
D-Mannitol 1-phosphate <=> D-Fructose 6-phosphate. D-Mannitol 1-phosphate + NAD+ <=> D-Fructose 6-phosphate + NADH + H+ (R00758, EC 1.1.1.17). Catalysed by mannitol-1-phosphate 5-dehydrogenase: QC764_610260.

Name of this pathway: Fructose and mannose metabolism - Podospora pseudoanserina
KEGG pathway ppsa00051
Class: Metabolism > Carbohydrate metabolism

## Modules complete in this genome
GDP-Man biosynthesis, Man => GDP-Man (M01015)
GDP-Man biosynthesis, Fru-6P => GDP-Man (M01000)
